One subsystem of EMBL GEMs Paracoccus isoporae DSM 22220, a genome-scale metabolic model of Paracoccus isoporae DSM 22220: 5 reactions and 3 genes.
The model file names no subsystems; reactions are grouped by the subsystem or pathway that their identifiers have in BiGG, VMH, KEGG or MetaCyc, so a group may be only a fragment of its pathway.

reaction | equation | compartment | EC | gene rule | PMID
Allantoinase | Allantoin + H2O => Allantoate + H+ | cytosol | 3.5.2.5 | WP_090520367.1 | -
GLYCL 2 | CO2 + 5,10-Methylenetetrahydrofolate + NADH + Ammonium => Glycine + NAD+ + 5,6,7,8-Tetrahydrofolate | cytosol | 2.1.2.10 | WP_090520487.1 | -
Nitrate reductase (Menaquinol-8) (periplasm) | Menaquinol 8 [cytosol] + Nitrate [periplasm] => Menaquinone 8 [cytosol] + H2O [periplasm] + Nitrite [periplasm] | several | 1.7.99.4 | - | -
Nitrite Reductase (Menaquinole-8, periplasm) | 3 Menaquinol 8 [cytosol] + 2 H+ [periplasm] + Nitrite [periplasm] => 3 Menaquinone 8 [cytosol] + 2 H2O [periplasm] + Ammonium [periplasm] | several | - | - | -
Ureidoglycolate hydrolase | 2 H+ + H2O + (-)-Ureidoglycolate => CO2 + Glyoxylate + 2 Ammonium | cytosol | 3.5.3.19 | WP_090520365.1 | -

Genes: WP_090520367.1, WP_090520487.1, WP_090520365.1

Subsystem: Nitrogen metabolism